UMP biosynthesis via salvage pathway in Aspergillus clavatus NRRL 1

Class: Pyrimidine metabolism. Proteins placed by automatic annotation (unreviewed entries).

Sub-pathway: UMP from uridine
Step 1 of 1: uridine/cytidine kinase (EC 2.7.1.48). Genes: ACLA_089270 (A1CED6)
  cytidine + ATP = CMP + ADP + H(+) [RHEA:24674]
  uridine + ATP = UMP + ADP + H(+) [RHEA:16825]
